RNA biosynthesis > transcriptional regulation > Homeobox  transcription factor superfamily
Cardamine hirsuta, MapMan bin assignment (PLAZA 5.0)

Identifier: 15.5.3
Parent bin: RNA biosynthesis > transcriptional regulation
Child terms with annotated genes: RNA biosynthesis > transcriptional regulation > Homeobox  transcription factor superfamily > transcription factor (HD-ZIP I/II) (29); RNA biosynthesis > transcriptional regulation > Homeobox  transcription factor superfamily > transcription factor (PINTOX) (1); RNA biosynthesis > transcriptional regulation > Homeobox  transcription factor superfamily > transcription factor (NDX) (1); RNA biosynthesis > transcriptional regulation > Homeobox  transcription factor superfamily > transcription factor (zf-HD) (16); RNA biosynthesis > transcriptional regulation > Homeobox  transcription factor superfamily > transcription factor (HD-ZIP III) (6); RNA biosynthesis > transcriptional regulation > Homeobox  transcription factor superfamily > transcription factor (HD-ZIP IV) (19); RNA biosynthesis > transcriptional regulation > Homeobox  transcription factor superfamily > transcription factor (KNOX) (8); RNA biosynthesis > transcriptional regulation > Homeobox  transcription factor superfamily > transcription factor (BEL) (14); RNA biosynthesis > transcriptional regulation > Homeobox  transcription factor superfamily > transcription factor (WOX) (16); RNA biosynthesis > transcriptional regulation > Homeobox  transcription factor superfamily > transcription factor (HOX) (1); RNA biosynthesis > transcriptional regulation > Homeobox  transcription factor superfamily > transcription factor (PHD) (2); RNA biosynthesis > transcriptional regulation > Homeobox  transcription factor superfamily > transcription factor (LD) (1)

RNA biosynthesis > transcriptional regulation > Homeobox  transcription factor superfamily > transcription factor (HD-ZIP I/II) (29):
- CARHR209500
- CARHR246180
- CARHR024870
- CARHR113620
- CARHR209480
- CARHR109160
- CARHR245090
- CARHR267140
- CARHR172240
- CARHR062850
- CARHR281020
- CARHR223400
- CARHR143950
- CARHR064190
- CARHR075820
- CARHR206490
- CARHR142030
- CARHR130890
- CARHR174030
- CARHR198160
- CARHR209490
- CARHR114100
- CARHR224070
- CARHR075490
- CARHR279270
- CARHR170710
- CARHR246580
- CARHR140150
- CARHR024950

RNA biosynthesis > transcriptional regulation > Homeobox  transcription factor superfamily > transcription factor (PINTOX) (1):
CARHR201990

RNA biosynthesis > transcriptional regulation > Homeobox  transcription factor superfamily > transcription factor (NDX) (1):
CARHR251520

RNA biosynthesis > transcriptional regulation > Homeobox  transcription factor superfamily > transcription factor (zf-HD) (16):
- CARHR014890
- CARHR015210
- CARHR019470
- CARHR062550
- CARHR067950
- CARHR068570
- CARHR108940
- CARHR145080
- CARHR151950
- CARHR151960
- CARHR160460
- CARHR181740
- CARHR198100
- CARHR232040
- CARHR262460
- CARHR279390

RNA biosynthesis > transcriptional regulation > Homeobox  transcription factor superfamily > transcription factor (HD-ZIP III) (6):
CARHR029900, CARHR042280, CARHR128870, CARHR150760, CARHR240880, CARHR274370

RNA biosynthesis > transcriptional regulation > Homeobox  transcription factor superfamily > transcription factor (HD-ZIP IV) (19):
CARHR248900, CARHR074650, CARHR177630, CARHR174540, CARHR252660, CARHR004700, CARHR224430, CARHR171440, CARHR228490, CARHR018540, CARHR126190, CARHR066410, CARHR171430, CARHR195900, CARHR265090, CARHR077280, CARHR232940, CARHR000310, CARHR141010

RNA biosynthesis > transcriptional regulation > Homeobox  transcription factor superfamily > transcription factor (KNOX) (8):
- CARHR023820
- CARHR048650
- CARHR049560
- CARHR063720
- CARHR188260
- CARHR202230
- CARHR239940
- CARHR259260

RNA biosynthesis > transcriptional regulation > Homeobox  transcription factor superfamily > transcription factor (BEL) (14):
- CARHR119720
- CARHR242790
- CARHR212910
- CARHR114590
- CARHR245240
- CARHR106650
- CARHR130200
- CARHR020220
- CARHR068790
- CARHR211330
- CARHR068830
- CARHR050680
- CARHR240990
- CARHR120710

RNA biosynthesis > transcriptional regulation > Homeobox  transcription factor superfamily > transcription factor (WOX) (16):
CARHR021150 CARHR021160 CARHR036610 CARHR077710 CARHR085820 CARHR093320 CARHR108430 CARHR121640 CARHR128040 CARHR144040 CARHR175930 CARHR175940 CARHR195360 CARHR207490 CARHR243890 CARHR285700

RNA biosynthesis > transcriptional regulation > Homeobox  transcription factor superfamily > transcription factor (HOX) (1):
CARHR251700

RNA biosynthesis > transcriptional regulation > Homeobox  transcription factor superfamily > transcription factor (PHD) (2):
- CARHR237860
- CARHR094940

RNA biosynthesis > transcriptional regulation > Homeobox  transcription factor superfamily > transcription factor (LD) (1):
- CARHR250850
